CDP-diacylglycerol biosynthesis in Paraburkholderia fungorum

Class: Phospholipid metabolism. Proteins placed by automatic annotation (unreviewed entries).

Sub-pathway: CDP-diacylglycerol from sn-glycerol 3-phosphate
Step 3 of 3: phosphatidate cytidylyltransferase (EC 2.7.7.41). Genes: SAMN05443245_2124 (A0A1H1CFI7)
  a 1,2-diacyl-sn-glycero-3-phosphate + CTP + H(+) = a CDP-1,2-diacyl-sn-glycerol + diphosphate [RHEA:16229]
